16S rRNA modification in Candidatus Nasuia deltocephalinicola PUNC

Genome GCA_001447885.1 (Betaproteobacteria); 1 of 16 orthologous groups present.

- RsmD, 16S rRNA G966 N2-methylase RsmD (COG0742; EC 2.1.1.171): ASU29_041 (ALP69971.1, 172 aa)
  guanosine(966) in 16S rRNA + S-adenosyl-L-methionine = N(2)-methylguanosine(966) in 16S rRNA + S-adenosyl-L-homocysteine + H(+)
Not found in this genome: RsmA (COG0030), RsmB (COG0144), RsmC (COG2813), RsmE (COG1385), RsmG (COG0357), RmsH (COG0275), RsmI (COG0313), RimM (COG0806), RsuA (COG1187), IMP4 (COG2136), Nop10 (COG2260), YbeY (COG0319), Tsr3 (COG2042), GAR1 (COG3277), RlmE (COG0293)
